Organism: Geodermatophilus amargosae. Proteins placed by automatic annotation (unreviewed entries).

Sub-pathway: menaquinol from 1,4-dihydroxy-2-naphthoate
Step 1 of 2: 1,4-dihydroxy-2-naphthoate polyprenyltransferase (EC 2.5.1.74). Genes: menA (SAMN05660657_00965, A0A1I6Y7D8)
  an all-trans-polyprenyl diphosphate + 1,4-dihydroxy-2-naphthoate + H(+) = a 2-demethylmenaquinol + CO2 + diphosphate [RHEA:26478]
Step 2 of 2: demethylmenaquinone methyltransferase (EC 2.1.1.163). Genes: menG (SAMN05660657_00956, A0A1I6Y6S8)
  a 2-demethylmenaquinol + S-adenosyl-L-methionine = a menaquinol + S-adenosyl-L-homocysteine + H(+) [RHEA:42640]

Not placed at a step:
Member: o-succinylbenzoate synthase (EC 4.2.1.113). Genes: menC (SAMN05660657_00963, A0A1I6Y6V0)
  (1R,6R)-6-hydroxy-2-succinyl-cyclohexa-2,4-diene-1-carboxylate = 2-succinylbenzoate + H2O [RHEA:10196]
Member: 2-succinyl-5-enolpyruvyl-6-hydroxy-3-cyclohexene-1-carboxylic-acid synthase (EC 2.2.1.9). Genes: menD (SAMN05660657_00962, A0A1I6Y716)
  isochorismate + 2-oxoglutarate + H(+) = 5-enolpyruvoyl-6-hydroxy-2-succinyl-cyclohex-3-ene-1-carboxylate + CO2 [RHEA:25593]
Member: 1,4-dihydroxy-2-naphthoyl-CoA synthase (EC 4.1.3.36). Genes: menB (SAMN05660657_00158, A0A1I6X5Q9)
  2-succinylbenzoyl-CoA + H(+) = 1,4-dihydroxy-2-naphthoyl-CoA + H2O [RHEA:26562]

Pathway: menaquinone biosynthesis (quinol/quinone metabolism) in Geodermatophilus amargosae.
